Organism: Filobacillus milosensis. Proteins placed by automatic annotation (unreviewed entries).

Sub-pathway: D-alanine from L-alanine
Step 1 of 1: alanine racemase (EC 5.1.1.1). Genes: alr (E3U55_16430, A0A4Y8IBK9)
  L-alanine = D-alanine [RHEA:20249]

Pathway: D-alanine biosynthesis (amino-acid biosynthesis) in Filobacillus milosensis.
